D-alanine biosynthesis in Saccharopolyspora shandongensis

Class: Amino-acid biosynthesis. Proteins placed by automatic annotation (unreviewed entries).

Sub-pathway: D-alanine from L-alanine
Step 1 of 1: alanine racemase (EC 5.1.1.1). Genes: SAMN05216215_101171 (A0A1H3BUQ9), SAMN05216215_107130 (A0A1H3SWJ1)
  L-alanine = D-alanine [RHEA:20249]
